Pathway: Cyanoamino acid metabolism - Candidatus Mycobacterium wuenschmannii
KEGG pathway mwu00460
Organism: Candidatus Mycobacterium wuenschmannii (Prokaryotes > Bacteria > Actinomycetota > Mycobacterium)
Genes are placed on KEGG's reference pathway by orthology. The organism may not use every step.
Class: Metabolism > Metabolism of other amino acids

Reactions:
L-Asparagine => L-Aspartate. L-Asparagine + H2O <=> L-Aspartate + Ammonia (R00485, EC 3.5.1.1). Catalysed by L-asparaginase: PT015_04345.
3-Cyano-L-alanine => gamma-Glutamyl-beta-cyanoalanine. 3-Cyano-L-alanine + L-Glutamate <=> gamma-Glutamyl-beta-cyanoalanine + H2O (R03970, EC 2.3.2.2). Catalysed by gamma-glutamyltranspeptidase / glutathione hydrolase: PT015_14875.
3-Aminopropiononitrile => gamma-Glutamyl-beta-aminopropiononitrile. 3-Aminopropiononitrile + L-Glutamate <=> gamma-Glutamyl-beta-aminopropiononitrile + H2O (R03971, EC 2.3.2.2). Catalysed by gamma-glutamyltranspeptidase / glutathione hydrolase: PT015_14875.
Glycine <=> L-Serine. 5,10-Methylenetetrahydrofolate + Glycine + H2O <=> Tetrahydrofolate + L-Serine (R00945, EC 2.1.2.1). Catalysed by glycine hydroxymethyltransferase: glyA (PT015_11830).
